Phytohormone action > auxin > perception and signal transduction > substrate adaptor of SCF ubiquitin ligase (TIR1/AFB)
Vaccinium macrocarpon, MapMan bin assignment (PLAZA 5.0)

Identifier: 11.2.2.1
Parent bin: Phytohormone action > auxin > perception and signal transduction

Genes assigned to this bin (5):
vmacro01031 vmacro04681 vmacro14970 vmacro22237 vmacro22332
